Vitamin B6 metabolism - Thermosphaera aggregans
KEGG pathway tag00750
Organism: Thermosphaera aggregans (Prokaryotes > Archaea > Thermoproteota > Thermosphaera)
The steps and any description are KEGG's general ones. This genome's genes are matched to them by orthology.
Class: Metabolism > Metabolism of cofactors and vitamins

[Reactions]
D-Ribose 5-phosphate + D-Glyceraldehyde 3-phosphate + L-Glutamine => Pyridoxal phosphate. D-Ribose 5-phosphate + D-Glyceraldehyde 3-phosphate + L-Glutamine <=> Pyridoxal phosphate + L-Glutamate + 3 H2O + Orthophosphate (R10089, EC 4.3.3.6). Catalysed by pyridoxal 5'-phosphate synthase pdxS subunit: Tagg_0016; pyridoxal 5'-phosphate synthase pdxT subunit: Tagg_0015.
O-Phospho-4-hydroxy-L-threonine => 4-Hydroxy-L-threonine. O-Phospho-4-hydroxy-L-threonine + H2O <=> 4-Hydroxy-L-threonine + Orthophosphate (R05086, EC 4.2.3.1). Catalysed by threonine synthase: Tagg_0014, Tagg_0552, Tagg_1273.

[Modules complete in this genome]
Pyridoxal phosphate biosynthesis, R5P + glyceraldehyde-3P + glutamine => pyridoxal-P (M00916)
